AGORA2 Bacillus halotolerans RRC 101: Nucleotide salvage pathway
Organism: Bacillus halotolerans RRC 101
4 reactions and 6 genes.

1. Adenine Phosphoribosyltransferase, EC 2.4.2.7, 2.4.2.8
   Adenine + 5-Phospho-alpha-D-ribose 1-diphosphate => AMP + Diphosphate  (cytosol)
   Genes: HC660_RS13405 [WP_010335123.1] or L236_RS0113695

2. Guanine Phosphoribosyltransferase, EC 2.4.2.22, 2.4.2.7, 2.4.2.8
   Guanine + 5-Phospho-alpha-D-ribose 1-diphosphate => GMP + Diphosphate  (cytosol)
   Genes: L236_RS0121410

3. Hypoxanthine Phosphoribosyltransferase (Hypoxanthine), EC 2.4.2.8
   Hypoxanthine + 5-Phospho-alpha-D-ribose 1-diphosphate => IMP + Diphosphate  (cytosol)
   Genes: L236_RS0121410

4. uracil phosphoribosyltransferase, EC 2.4.2.9
   5-Phospho-alpha-D-ribose 1-diphosphate + uracil => Diphosphate + UMP  (cytosol)
   Genes: (WP_003235778.1 or L236_RS0118690 or L236_RS0107790) and L236_RS0107790